# Mismatch repair - Remersonia thermophila
KEGG pathway rthe03430
Organism: Remersonia thermophila (Eukaryotes > Fungi > Ascomycetes > Sordariomycetes)
Genes are placed on KEGG's reference pathway by orthology. The organism may not use every step.
Class: Genetic Information Processing > Replication and repair

DNA mismatch repair (MMR) is a highly conserved biological pathway that plays a key role in maintaining genomic stability. MMR corrects DNA mismatches generated during DNA replication, thereby preventing mutations from becoming permanent in dividing cells. MMR also suppresses homologous recombination and was recently shown to play a role in DNA damage signaling. Defects in MMR are associated with genome-wide instability, predisposition to certain types of cancer including HNPCC, resistance to certain chemotherapeutic agents, and abnormalities in meiosis and sterility in mammalian systems. The Escherichia coli MMR pathway has been extensively studied and is well characterized. In E. coli, the mismatch-activated MutS-MutL-ATP complex licenses MutH to incise the nearest unmethylated GATC sequence. UvrD and an exonuclease generate a gap. This gap is filled by pol III and DNA ligase. The GATC sites are then methylated by Dam. Several human MMR proteins have been identified based on their homology to E. coli MMR proteins. These include human homologs of MutS and MutL. Although E. coli MutS and MutL proteins are homodimers, human MutS and MutL homologs are heterodimers. The role of hemimethylated dGATC sites as a signal for strand discrimination is not conserved from E. coli to human. Human MMR is presumed to be nick-directed in vivo, and is thought to discriminate daughter and template strands using a strand-specific nick.

Genes
  VTJ83DRAFT_1895 (98122748): DNA polymerase delta subunit 1 [K02327; EC 2.7.7.7]
  VTJ83DRAFT_3460 (98124485): DNA polymerase delta subunit 2 [K02328]
  VTJ83DRAFT_5028 (98126227): DNA polymerase delta subunit 3 [K03504]
  VTJ83DRAFT_6427 (98127781): DNA polymerase delta subunit 4 [K03505]
  VTJ83DRAFT_5503 (98126755): ATP-dependent DNA helicase UvrD/PcrA/SRS2 [K03657; EC 5.6.2.4]
  VTJ83DRAFT_2263 (98123158): proliferating cell nuclear antigen [K04802]
  VTJ83DRAFT_7254 (98128700): replication factor A1 [K07466]
  VTJ83DRAFT_4955 (98126145): DNA mismatch repair protein MLH1 [K08734]
  VTJ83DRAFT_3161 (98124153): DNA mismatch repair protein MSH2 [K08735]
  VTJ83DRAFT_2377 (98123284): DNA mismatch repair protein MSH3 [K08736]
  VTJ83DRAFT_3297 (98124303): DNA mismatch repair protein MSH6 [K08737]
  VTJ83DRAFT_6876 (98128279): DNA mismatch repair protein MLH3 [K08739]
  VTJ83DRAFT_4948 (98126137): replication factor A2 [K10739]
  VTJ83DRAFT_5865 (98127156): replication factor A3 [K10740]
  VTJ83DRAFT_3332 (98124343): exonuclease 1 [K10746; EC 3.1.-.-]
  VTJ83DRAFT_1163 (98121936): DNA ligase 1 [K10747; EC 6.5.1.1, 6.5.1.6, 6.5.1.7]
  VTJ83DRAFT_6820 (98128218): replication factor C subunit 1 [K10754]
  VTJ83DRAFT_1985 (98122848): replication factor C subunit 2/4 [K10755]
  VTJ83DRAFT_5661 (98126930): replication factor C subunit 2/4 [K10755]
  VTJ83DRAFT_6818 (98128215): replication factor C subunit 3/5 [K10756]
  VTJ83DRAFT_6954 (98128366): replication factor C subunit 3/5 [K10756]
  VTJ83DRAFT_5041 (98126242): DNA mismatch repair protein PMS2 [K10858]
